# Photosynthesis > calvin cycle > ribulose-1,5-bisphosphat carboxylase/oxygenase (RuBisCo) activity > RuBisCo assembly > auxiliary co-chaperone (CPN20)

Organism: Zea mays
Source: MapMan bin assignment (PLAZA 5.0)

Genes assigned to this bin (3):
- LOC100191248 (uncharacterized LOC100191248)
- LOC100216904 (uncharacterized LOC100216904)
- LOC100383971 (chaperonin10)

Identifier: 1.2.1.2.2
Parent bin: Photosynthesis > calvin cycle > ribulose-1,5-bisphosphat carboxylase/oxygenase (RuBisCo) activity > RuBisCo assembly
